Organism: Picosynechococcus sp. PCC 7002, genome GCF_000019485.1 (Cyanobacteriota); 4 of 9 orthologous groups of one pathway present.

- LpxA, Acyl-[acyl carrier protein]--UDP-N-acetylglucosamine O-acyltransferase (COG1043; EC 2.3.1.129): SYNPCC7002_RS00350 (WP_315862069.1, 267 aa)
  a (3R)-hydroxyacyl-[ACP] + UDP-N-acetyl-alpha-D-glucosamine = a UDP-3-O-[(3R)-3-hydroxyacyl]-N-acetyl-alpha-D-glucosamine + holo-[ACP]
- LpxC, UDP-3-O-acyl-N-acetylglucosamine deacetylase (COG0774; EC 3.5.1.108): SYNPCC7002_RS01575 (WP_012305953.1, 275 aa)
  a UDP-3-O-[(3R)-3-hydroxyacyl]-N-acetyl-alpha-D-glucosamine + H2O = a UDP-3-O-[(3R)-3-hydroxyacyl]-alpha-D-glucosamine + acetate
- LpxD, UDP-3-O-[3-hydroxymyristoyl] glucosamine N-acyltransferase (COG1044; EC 2.3.1.191): SYNPCC7002_RS04700 (WP_012306569.1, 341 aa), SYNPCC7002_RS09015 (WP_012307410.1, 235 aa)
  a UDP-3-O-[(3R)-3-hydroxyacyl]-alpha-D-glucosamine + a (3R)-hydroxyacyl-[ACP] = a UDP-2-N,3-O-bis[(3R)-3-hydroxyacyl]-alpha-D-glucosamine + holo-[ACP] + H(+)
- LpxB, Lipid A disaccharide synthetase (COG0763; EC 2.4.1.182): SYNPCC7002_RS00345 (WP_012305709.1, 390 aa), SYNPCC7002_RS01820 (WP_012306002.1, 420 aa)
  a lipid X + a UDP-2-N,3-O-bis[(3R)-3-hydroxyacyl]-alpha-D-glucosamine = a lipid A disaccharide + UDP + H(+)
Not found in this genome: LpxK (COG1663), KdsA (COG2877), KdsB (COG1212), KdtA (COG1519), LpxP (COG1560)

Pathway or system: Lipid A biosynthesis.
